Organism: Oryza sativa ssp. indica
Source: MapMan bin assignment (PLAZA 5.0)

Genes assigned to this bin (2):
- OsR498G0306442600.01
- OsR498G0305903800.01

MapMan bin: Protein biosynthesis > ribosome biogenesis > large ribosomal subunit (LSU) > LSU proteome > component RPL19
Identifier: 17.1.2.1.20
Parent bin: Protein biosynthesis > ribosome biogenesis > large ribosomal subunit (LSU) > LSU proteome
